Pathway: Proteasome - Natrarchaeobaculum sulfurireducens AArc-Mg
KEGG pathway nag03050
Organism: Natrarchaeobaculum sulfurireducens AArc-Mg (Prokaryotes > Archaea > Methanobacteriota > Natrarchaeobaculum)
The steps and any description are KEGG's general ones. This genome's genes are matched to them by orthology.
Class: Genetic Information Processing > Folding, sorting and degradation

The proteasome is a protein-destroying apparatus involved in many essential cellular functions, such as regulation of cell cycle, cell differentiation, signal transduction pathways, antigen processing for appropriate immune responses, stress signaling, inflammatory responses, and apoptosis. It is capable of degrading a variety of cellular proteins in a rapid and timely fashion and most substrate proteins are modified by ubiquitin before their degradation by the proteasome. The proteasome is a large protein complex consisting of a proteolytic core called the 20S particle and ancillary factors that regulate its activity in various ways. The most common form is the 26S proteasome containing one 20S core particle and two 19S regulatory particles that enable the proteasome to degrade ubiquitinated proteins by an ATP-dependent mechanism. Another form is the immunoproteasome containing two 11S regulatory particles, PA28 alpha and PA28 beta, which are induced by interferon gamma under the conditions of intensified immune response. Other regulatory particles include PA28 gamma and PA200. Although PA28 gamma also belongs to a family of activators of the 20S proteasome, it is localized within the nucleus and forms a homoheptamer. PA28 gamma has been implicated in the regulation of cell cycle progression and apoptosis. PA200 has been identified as a large nuclear protein that stimulates proteasomal hydrolysis of peptides.

## Genes
- AArcMg_0463: Proteasome-activating AAA-ATPase (PAN) [K03420]
- AArcMg_1151: Proteasome-activating AAA-ATPase (PAN), archaeal [K03420]
- AArcMg_1665: Proteasome subunit alpha [K03432; EC 3.4.25.1]
- AArcMg_1391: Proteasome subunit beta [K03433; EC 3.4.25.1]
